One subsystem of EMBL GEMs Rhodococcus fascians A44A A44a, a genome-scale metabolic model of Rhodococcus fascians A44A A44a: 85 reactions and 22 genes.
The model file names no subsystems; reactions are grouped by the subsystem or pathway that their identifiers have in BiGG, VMH, KEGG or MetaCyc, so a group may be only a fragment of its pathway.

- Dodecanoyl-ACP (n-C12:0ACP) + H+ + Phosphate → Acyl carrier protein + Dodecanoly-phosphate (n-C12:0) in the cytosol. Acyl-(acyl carrier protein):phosphate acyltransferase (C12:0), no gene assigned.
- Dodecanoly-phosphate (n-C12:0) + H2O → Dodecanoate (n-C12:0) + 2 H+ + Phosphate in the cytosol. Acylphosphatase (C12:0), encoded by WP_019664273.1.
- 2-Acyl-sn-glycero-3-phosphoethanolamine (n-C12:0) + ATP + Dodecanoate (n-C12:0) → AMP + Phosphatidylethanolamine (didodecanoyl, n-C12:0) + Diphosphate in the cytosol. 2-acyl-glycerophospho-ethanolamine acyltransferase (n-C12:0), encoded by WP_019665957.1 or WP_032365002.1.
- 2-Acyl-sn-glycero-3-phosphoglycerol (n-C12:0) + ATP + Dodecanoate (n-C12:0) → AMP + Phosphatidylglycerol (didodecanoyl, n-C12:0) + Diphosphate in the cytosol. 2-acyl-glycerophospho-glycerol acyltransferase (n-C12:0), encoded by WP_019665957.1 or WP_032365002.1.
- H+ + Phosphate + Cis-tetradec-7-enoyl-[acyl-carrier protein] (n-C14:1) → Acyl carrier protein + Tetradecanoyl-phosphate (n-C14:1) in the cytosol. Acyl-(acyl carrier protein):phosphate acyltransferase (C14:1), no gene assigned.
- H2O + Tetradecanoyl-phosphate (n-C14:1) → 2 H+ + Phosphate + Tetradecenoate (n-C14:1) in the cytosol. Acylphosphatase (C14:1), encoded by WP_019664273.1.
- 2-Acyl-sn-glycero-3-phosphoethanolamine (n-C14:1) + ATP + Tetradecenoate (n-C14:1) → AMP + Phosphatidylethanolamine (ditetradec-7-enoyl, n-C14:1) + Diphosphate in the cytosol. 2-acyl-glycerophospho-ethanolamine acyltransferase (n-C14:1), encoded by WP_019665957.1 or WP_032365002.1.
- 2-Acyl-sn-glycero-3-phosphoglycerol (n-C14:1) + ATP + Tetradecenoate (n-C14:1) → AMP + Phosphatidylglycerol (ditetradec-7-enoyl, n-C14:1) + Diphosphate in the cytosol. 2-acyl-glycerophospho-glycerol acyltransferase (n-C14:1), encoded by WP_019665957.1 or WP_032365002.1.
- H+ + Cis-octadec-11-enoyl-[acyl-carrier protein] (n-C18:1) + Phosphate → Acyl carrier protein + Octadecanoyl-phosphate (n-C18:1) in the cytosol. Acyl-(acyl carrier protein):phosphate acyltransferase (C18:1), no gene assigned.
- H2O + Octadecanoyl-phosphate (n-C18:1) → 2 H+ + Octadecenoate (n-C18:1) + Phosphate in the cytosol. Acylphosphatase (C18:1), encoded by WP_019664273.1.
- 2-Acyl-sn-glycero-3-phosphoethanolamine (n-C18:1) + ATP + Octadecenoate (n-C18:1) → AMP + Phosphatidylethanolamine (dioctadec-11-enoyl, n-C18:1) + Diphosphate in the cytosol. 2-acyl-glycerophospho-ethanolamine acyltransferase (n-C18:1), encoded by WP_019665957.1 or WP_032365002.1.
- 2-Acyl-sn-glycero-3-phosphoglycerol (n-C18:1) + ATP + Octadecenoate (n-C18:1) → AMP + Phosphatidylglycerol (dioctadec-11-enoyl, n-C18:1) + Diphosphate in the cytosol. 2-acyl-glycerophospho-glycerol acyltransferase (n-C18:1), encoded by WP_019665957.1 or WP_032365002.1.
- 1,2-Diacyl-sn-glycerol (ditetradecanoyl, n-C14:0) + ATP → ADP + H+ + 1,2-ditetradecanoyl-sn-glycerol 3-phosphate in the cytosol. Diacylglycerol kinase (n-C14:0), encoded by WP_019666098.1.
- CTP + H+ + 1,2-ditetradecanoyl-sn-glycerol 3-phosphate → CDP-1,2-ditetradecanoylglycerol + Diphosphate in the cytosol. CDP-diacylglycerol synthetase (n-C14:0) (EC 2.7.7.41), encoded by WP_019664190.1.
- CDP-1,2-ditetradecanoylglycerol + Glycerol 3-phosphate → CMP + H+ + Phosphatidylglycerophosphate (ditetradecanoyl, n-C14:0) in the cytosol. Phosphatidylglycerol synthase (n-C14:0), no gene assigned.
- 1,2-Diacyl-sn-glycerol (dihexadecanoyl, n-C16:0) + ATP → ADP + H+ + 1,2-dihexadecanoyl-sn-glycerol 3-phosphate in the cytosol. Diacylglycerol kinase (n-C16:0) (EC 2.7.1.107), encoded by WP_019666098.1 or WP_019666515.1.
- CTP + H+ + 1,2-dihexadecanoyl-sn-glycerol 3-phosphate → CDP-1,2-dihexadecanoylglycerol + Diphosphate in the cytosol. CDP-diacylglycerol synthetase (n-C16:0) (EC 2.7.7.41), encoded by WP_019664190.1 or WP_019664240.1.
- CDP-1,2-dihexadecanoylglycerol + Myo-Inositol → CMP + H+ + Phosphatidyl 1D myo inositol in the cytosol. CDPPT160, encoded by WP_019664003.1.
- CDP-1,2-dihexadecanoylglycerol + L-Serine → CMP + H+ + Phosphatidylserine (dihexadecanoyl, n-C16:0) in the cytosol. Phosphatidylserine syntase (n-C16:0) (EC 2.7.8.8), encoded by WP_019666627.1.
- H+ + Phosphatidylserine (dihexadecanoyl, n-C16:0) → CO2 + Phosphatidylethanolamine (dihexadecanoyl, n-C16:0) in the cytosol. Phosphatidylserine decarboxylase (n-C16:0) (EC 4.1.1.65), encoded by WP_080734058.1.
- 1,2-Diacyl-sn-glycerol (dihexadec-9-enoyl, n-C16:1) + ATP → ADP + H+ + 1,2-dihexadec-9-enoyl-sn-glycerol 3-phosphate in the cytosol. Diacylglycerol kinase (n-C16:1), encoded by WP_019666098.1.
- CTP + H+ + 1,2-dihexadec-9-enoyl-sn-glycerol 3-phosphate → CDP-1,2-dihexadec-9-enoylglycerol + Diphosphate in the cytosol. CDP-diacylglycerol synthetase (n-C16:1) (EC 2.7.7.41), encoded by WP_019664190.1.
- CDP-1,2-dihexadec-9-enoylglycerol + Glycerol 3-phosphate → CMP + H+ + Phosphatidylglycerophosphate (dihexadec-9-enoyl, n-C16:1) in the cytosol. Phosphatidylglycerol synthase (n-C16:1) (EC 2.7.8.5), no gene assigned.
- 1,2-Diacyl-sn-glycerol (dioctadecanoyl, n-C18:0) + ATP → ADP + H+ + 1,2-dioctadecanoyl-sn-glycerol 3-phosphate in the cytosol. Diacylglycerol kinase (n-C18:0), encoded by WP_019666098.1.
- CTP + H+ + 1,2-dioctadecanoyl-sn-glycerol 3-phosphate → CDP-1,2-dioctadecanoylglycerol + Diphosphate in the cytosol. CDP-diacylglycerol synthetase (n-C18:0) (EC 2.7.7.41), encoded by WP_019664190.1.
- CDP-1,2-dioctadecanoylglycerol + L-Serine → CMP + H+ + Phosphatidylserine (dioctadecanoyl, n-C18:0) in the cytosol. Phosphatidylserine syntase (n-C18:0) (EC 2.7.8.8), encoded by WP_019666627.1.
- H+ + Phosphatidylserine (dioctadecanoyl, n-C18:0) → CO2 + Phosphatidylethanolamine (dioctadecanoyl, n-C18:0) in the cytosol. Phosphatidylserine decarboxylase (n-C18:0) (EC 4.1.1.65), encoded by WP_080734058.1.
- 2-dodecanoyl-sn-glycerol 3-phosphate + H2O → Dodecanoate (n-C12:0) + Glycerol 3-phosphate + 2 H+ in the cytosol. Lysophospholipase L2 (2-acylglycerophosphotidate, n-C12:0) (EC 3.1.1.5), no gene assigned.
- Dodecanoyl-ACP (n-C12:0ACP) + Glycerol 3-phosphate → 1-dodecanoyl-sn-glycerol 3-phosphate + Acyl carrier protein in the cytosol. Glycerol-3-phosphate acyltransferase (C12:0) (EC 2.3.1.15), no gene assigned.
- 1-dodecanoyl-sn-glycerol 3-phosphate + Dodecanoyl-ACP (n-C12:0ACP) → Acyl carrier protein + 1,2-didodecanoyl-sn-glycerol 3-phosphate in the cytosol. 1-tetradecanoyl-sn-glycerol 3-phosphate O-acyltransferase (n-C12:0) (EC 2.3.1.51), encoded by WP_019664333.1.
- Glycerol 3-phosphate + Myristoyl-ACP (n-C14:0ACP) → 1-tetradecanoyl-sn-glycerol 3-phosphate + Acyl carrier protein in the cytosol. Glycerol-3-phosphate acyltransferase (C14:0) (EC 2.3.1.15), no gene assigned.
- 1-tetradecanoyl-sn-glycerol 3-phosphate + Myristoyl-ACP (n-C14:0ACP) → Acyl carrier protein + 1,2-ditetradecanoyl-sn-glycerol 3-phosphate in the cytosol. 1-tetradecanoyl-sn-glycerol 3-phosphate O-acyltransferase (n-C14:0) (EC 2.3.1.51), encoded by WP_019664333.1.
- Glycerol 3-phosphate + Cis-tetradec-7-enoyl-[acyl-carrier protein] (n-C14:1) → 1-tetradec-7-enoyl-sn-glycerol 3-phosphate + Acyl carrier protein in the cytosol. Glycerol-3-phosphate acyltransferase (C14:1) (EC 2.3.1.15), no gene assigned.
- 1-tetradec-7-enoyl-sn-glycerol 3-phosphate + Cis-tetradec-7-enoyl-[acyl-carrier protein] (n-C14:1) → Acyl carrier protein + 1,2-ditetradec-7-enoyl-sn-glycerol 3-phosphate in the cytosol. 1-tetradec-7-enoyl-sn-glycerol 3-phosphate O-acyltransferase (n-C14:1) (EC 2.3.1.51), encoded by WP_019664333.1.
- Glycerol 3-phosphate + Palmitoyl-ACP (n-C16:0ACP) → 1-hexadecanoyl-sn-glycerol 3-phosphate + Acyl carrier protein in the cytosol. Glycerol-3-phosphate acyltransferase (C16:0) (EC 2.3.1.15), encoded by WP_020112422.1.
- 1-hexadecanoyl-sn-glycerol 3-phosphate + Palmitoyl-ACP (n-C16:0ACP) → Acyl carrier protein + 1,2-dihexadecanoyl-sn-glycerol 3-phosphate in the cytosol. 1-hexadecanoyl-sn-glycerol 3-phosphate O-acyltransferase (n-C16:0) (EC 2.3.1.51), encoded by WP_019664333.1 or WP_019665951.1 or WP_019666510.1 or WP_020112423.1.
- Glycerol 3-phosphate + Cis-hexadec-9-enoyl-[acyl-carrier protein] (n-C16:1) → 1-hexadec-9-enoyl-sn-glycerol 3-phosphate + Acyl carrier protein in the cytosol. Glycerol-3-phosphate acyltransferase (C16:1) (EC 2.3.1.15), no gene assigned.
- 1-hexadec-9-enoyl-sn-glycerol 3-phosphate + Cis-hexadec-9-enoyl-[acyl-carrier protein] (n-C16:1) → Acyl carrier protein + 1,2-dihexadec-9-enoyl-sn-glycerol 3-phosphate in the cytosol. 1-hexadec-7-enoyl-sn-glycerol 3-phosphate O-acyltransferase (n-C16:1) (EC 2.3.1.51), encoded by WP_019664333.1 or WP_019666510.1.
- Glycerol 3-phosphate + Octadecanoyl-ACP (n-C18:0ACP) → 1-octadecanoyl-sn-glycerol 3-phosphate + Acyl carrier protein in the cytosol. Glycerol-3-phosphate acyltransferase (C18:0) (EC 2.3.1.15), no gene assigned.
- 1-octadecanoyl-sn-glycerol 3-phosphate + Octadecanoyl-ACP (n-C18:0ACP) → Acyl carrier protein + 1,2-dioctadecanoyl-sn-glycerol 3-phosphate in the cytosol. 1-octadecanoyl-sn-glycerol 3-phosphate O-acyltransferase (n-C18:0) (EC 2.3.1.51), encoded by WP_019664333.1 or WP_019666510.1.
- Glycerol 3-phosphate + Cis-octadec-11-enoyl-[acyl-carrier protein] (n-C18:1) → 1-octadec-11-enoyl-sn-glycerol 3-phosphate + Acyl carrier protein in the cytosol. Glycerol-3-phosphate acyltransferase (C18:1) (EC 2.3.1.15), no gene assigned.
- 1-octadec-11-enoyl-sn-glycerol 3-phosphate + Cis-octadec-11-enoyl-[acyl-carrier protein] (n-C18:1) → Acyl carrier protein + 1,2-dioctadec-11-enoyl-sn-glycerol 3-phosphate in the cytosol. 1-octadec-7-enoyl-sn-glycerol 3-phosphate O-acyltransferase (n-C18:1) (EC 2.3.1.51), encoded by WP_019664333.1 or WP_019666510.1.
- Glycerol 3-phosphate + NAD+ ⇌ Dihydroxyacetone phosphate + H+ + NADH in the cytosol. Glycerol-3-phosphate dehydrogenase (NAD) (EC 1.1.1.94), encoded by WP_019664292.1 or WP_027498881.1 or WP_037181397.1 or WP_037183317.1.
- 2-tetradec-7-enoyl-sn-glycerol 3-phosphate + H2O → Glycerol 3-phosphate + 2 H+ + Tetradecenoate (n-C14:1) in the cytosol. Lysophospholipase L2 (2-acylglycerophosphotidate, n-C14:1) (EC 3.1.1.5), no gene assigned.
- 2-octadec-11-enoyl-sn-glycerol 3-phosphate + H2O → Glycerol 3-phosphate + 2 H+ + Octadecenoate (n-C18:1) in the cytosol. Lysophospholipase L2 (2-acylglycerophosphotidate, n-C18:1), no gene assigned.
- 2-Acyl-sn-glycero-3-phosphoethanolamine (n-C16:0) + H2O → Sn-Glycero-3-phosphoethanolamine + H+ + Hexadecanoate (n-C16:0) in the cytosol. Lysophospholipase L2 (2-acylglycerophosphoethanolamine, n-C16:0) (EC 3.1.1.5), encoded by WP_037140009.1.
- Sn-Glycero-3-phosphoethanolamine + H2O → Ethanolamine + Glycerol 3-phosphate + H+ in the cytosol. Glycerophosphodiester phosphodiesterase (Glycerophosphoethanolamine) (EC 3.1.4.46), encoded by WP_019667078.1 or WP_037184006.1.
- 2-Acyl-sn-glycero-3-phosphoethanolamine (n-C16:0) + ATP + Hexadecanoate (n-C16:0) → AMP + Phosphatidylethanolamine (dihexadecanoyl, n-C16:0) + Diphosphate in the cytosol. 2-acyl-glycerophospho-ethanolamine acyltransferase (n-C16:0) (EC 2.3.1.40), encoded by WP_019665957.1 or WP_032365002.1.
- 2-Acyl-sn-glycero-3-phosphoglycerol (n-C16:0) + ATP + Hexadecanoate (n-C16:0) → AMP + Phosphatidylglycerol (dihexadecanoyl, n-C16:0) + Diphosphate in the cytosol. 2-acyl-glycerophospho-glycerol acyltransferase (n-C16:0), encoded by WP_019665957.1 or WP_032365002.1.
- 2-Acyl-sn-glycero-3-phosphoethanolamine (n-C18:0) + H2O → Sn-Glycero-3-phosphoethanolamine + H+ + Octadecanoate (n-C18:0) in the cytosol. Lysophospholipase L2 (2-acylglycerophosphoethanolamine, n-C18:0) (EC 3.1.1.5), encoded by WP_037140009.1.
- 2-Acyl-sn-glycero-3-phosphoethanolamine (n-C18:0) + ATP + Octadecanoate (n-C18:0) → AMP + Phosphatidylethanolamine (dioctadecanoyl, n-C18:0) + Diphosphate in the cytosol. 2-acyl-glycerophospho-ethanolamine acyltransferase (n-C18:0) (EC 2.3.1.40), encoded by WP_019665957.1 or WP_032365002.1.
- 2-Acyl-sn-glycero-3-phosphoglycerol (n-C18:0) + ATP + Octadecanoate (n-C18:0) → AMP + Phosphatidylglycerol (dioctadecanoyl, n-C18:0) + Diphosphate in the cytosol. 2-acyl-glycerophospho-glycerol acyltransferase (n-C18:0), encoded by WP_019665957.1 or WP_032365002.1.
- 2-Acyl-sn-glycero-3-phosphoglycerol (n-C14:0) + H2O → Glycerophosphoglycerol + H+ + Tetradecanoate (n-C14:0) in the cytosol. Lysophospholipase L2 (2-acylglycerophosphoglycerol, n-C14:0), no gene assigned.
- Glycerophosphoglycerol + H2O → Glycerol + Glycerol 3-phosphate + H+ in the cytosol. Glycerophosphodiester phosphodiesterase (Glycerophosphoglycerol) (EC 3.1.4.46), encoded by WP_037184006.1.
- 2-Acyl-sn-glycero-3-phosphoethanolamine (n-C14:0) + ATP + Tetradecanoate (n-C14:0) → AMP + Phosphatidylethanolamine (ditetradecanoyl, n-C14:0) + Diphosphate in the cytosol. 2-acyl-glycerophospho-ethanolamine acyltransferase (n-C14:0), encoded by WP_019665957.1 or WP_032365002.1.
- 2-Acyl-sn-glycero-3-phosphoglycerol (n-C14:0) + ATP + Tetradecanoate (n-C14:0) → AMP + Phosphatidylglycerol (ditetradecanoyl, n-C14:0) + Diphosphate in the cytosol. 2-acyl-glycerophospho-glycerol acyltransferase (n-C14:0), encoded by WP_019665957.1 or WP_032365002.1.
- 2-Acyl-sn-glycero-3-phosphoglycerol (n-C16:1) + H2O → Glycerophosphoglycerol + H+ + Hexadecenoate (n-C16:1) in the cytosol. Lysophospholipase L2 (2-acylglycerophosphoglycerol, n-C16:1), no gene assigned.
- 2-Acyl-sn-glycero-3-phosphoethanolamine (n-C16:1) + ATP + Hexadecenoate (n-C16:1) → AMP + Phosphatidylethanolamine (dihexadec-9enoyl, n-C16:1) + Diphosphate in the cytosol. 2-acyl-glycerophospho-ethanolamine acyltransferase (n-C16:1), encoded by WP_019665957.1 or WP_032365002.1.
- 2-Acyl-sn-glycero-3-phosphoglycerol (n-C16:1) + ATP + Hexadecenoate (n-C16:1) → AMP + Phosphatidylglycerol (dihexadec-9-enoyl, n-C16:1) + Diphosphate in the cytosol. 2-acyl-glycerophospho-glycerol acyltransferase (n-C16:1), encoded by WP_019665957.1 or WP_032365002.1.
- H2O + 1,2-ditetradecanoyl-sn-glycerol 3-phosphate → 1,2-Diacyl-sn-glycerol (ditetradecanoyl, n-C14:0) + Phosphate in the periplasm. Phosphatidate phosphatase (periplasmic, n-C14:0), no gene assigned.
- H2O + 1,2-dihexadec-9-enoyl-sn-glycerol 3-phosphate → 1,2-Diacyl-sn-glycerol (dihexadec-9-enoyl, n-C16:1) + Phosphate in the periplasm. Phosphatidate phosphatase (periplasmic, n-C16:1), no gene assigned.
- H2O + 1,2-dioctadecanoyl-sn-glycerol 3-phosphate → 1,2-Diacyl-sn-glycerol (dioctadecanoyl, n-C18:0) + Phosphate in the periplasm. Phosphatidate phosphatase (periplasmic, n-C18:0), no gene assigned.
- H2O + Phosphatidylglycerophosphate (ditetradecanoyl, n-C14:0) → Phosphatidylglycerol (ditetradecanoyl, n-C14:0) + Phosphate in the periplasm. Phosphatidylglycerol phosphate phosphatase (periplasm, n-C14:0), no gene assigned.
- H2O + Phosphatidylglycerol (ditetradecanoyl, n-C14:0) → 2-Acyl-sn-glycero-3-phosphoglycerol (n-C14:0) + H+ + Tetradecanoate (n-C14:0) in the periplasm. Phospholipase A1 (phosphatidylglycerol, n-C14:0) (periplasm), no gene assigned.
- H2O + Phosphatidylglycerophosphate (dihexadec-9-enoyl, n-C16:1) → Phosphatidylglycerol (dihexadec-9-enoyl, n-C16:1) + Phosphate in the periplasm. Phosphatidylglycerol phosphate phosphatase (periplasm, n-C16:1) (EC 3.1.3.27), no gene assigned.
- H2O + Phosphatidylglycerol (dihexadec-9-enoyl, n-C16:1) → 2-Acyl-sn-glycero-3-phosphoglycerol (n-C16:1) + H+ + Hexadecenoate (n-C16:1) in the periplasm. Phospholipase A1 (phosphatidylglycerol, n-C16:1) (periplasm), no gene assigned.
- H2O + 1,2-didodecanoyl-sn-glycerol 3-phosphate → 2-dodecanoyl-sn-glycerol 3-phosphate + Dodecanoate (n-C12:0) in the periplasm. Phospholipase A1 (phosphatidate, n-C12:0) (periplasm) (EC 3.1.1.32), no gene assigned.
- H2O + 1,2-ditetradec-7-enoyl-sn-glycerol 3-phosphate → 2-tetradec-7-enoyl-sn-glycerol 3-phosphate + Tetradecenoate (n-C14:1) in the periplasm. Phospholipase A1 (phosphatidate, n-C14:1) (periplasm) (EC 3.1.1.32), no gene assigned.
- H2O + 1,2-dioctadec-11-enoyl-sn-glycerol 3-phosphate → 2-octadec-11-enoyl-sn-glycerol 3-phosphate + Octadecenoate (n-C18:1) in the periplasm. Phospholipase A1 (phosphatidate, n-C18:1) (periplasm), no gene assigned.
- H2O + Phosphatidylethanolamine (didodecanoyl, n-C12:0) → 2-Acyl-sn-glycero-3-phosphoethanolamine (n-C12:0) + Dodecanoate (n-C12:0) + H+ in the periplasm. Phospholipase A1 (phosphatidylethanolamine, n-C12:0) (periplasm), no gene assigned.
- H2O + Phosphatidylethanolamine (ditetradecanoyl, n-C14:0) → 2-Acyl-sn-glycero-3-phosphoethanolamine (n-C14:0) + H+ + Tetradecanoate (n-C14:0) in the periplasm. Phospholipase A1 (phosphatidylethanolamine, n-C14:0) (periplasm), no gene assigned.
- H2O + Phosphatidylethanolamine (ditetradec-7-enoyl, n-C14:1) → 2-Acyl-sn-glycero-3-phosphoethanolamine (n-C14:1) + H+ + Tetradecenoate (n-C14:1) in the periplasm. Phospholipase A1 (phosphatidylethanolamine, n-C14:1) (periplasm), no gene assigned.
- H2O + Phosphatidylethanolamine (dihexadecanoyl, n-C16:0) → 2-Acyl-sn-glycero-3-phosphoethanolamine (n-C16:0) + H+ + Hexadecanoate (n-C16:0) in the periplasm. Phospholipase A1 (phosphatidylethanolamine, n-C16:0) (periplasm) (EC 3.1.1.32), no gene assigned.
- H2O + Phosphatidylethanolamine (dihexadec-9enoyl, n-C16:1) → 2-Acyl-sn-glycero-3-phosphoethanolamine (n-C16:1) + H+ + Hexadecenoate (n-C16:1) in the periplasm. Phospholipase A1 (phosphatidylethanolamine, n-C16:1) (periplasm), no gene assigned.
- H2O + Phosphatidylethanolamine (dioctadecanoyl, n-C18:0) → 2-Acyl-sn-glycero-3-phosphoethanolamine (n-C18:0) + H+ + Octadecanoate (n-C18:0) in the periplasm. Phospholipase A1 (phosphatidylethanolamine, n-C18:0) (periplasm) (EC 3.1.1.32), no gene assigned.
- H2O + Phosphatidylethanolamine (dioctadec-11-enoyl, n-C18:1) → 2-Acyl-sn-glycero-3-phosphoethanolamine (n-C18:1) + H+ + Octadecenoate (n-C18:1) in the periplasm. Phospholipase A1 (phosphatidylethanolamine, n-C18:1) (periplasm), no gene assigned.
- H2O + Phosphatidylglycerol (didodecanoyl, n-C12:0) → 2-Acyl-sn-glycero-3-phosphoglycerol (n-C12:0) + Dodecanoate (n-C12:0) + H+ in the periplasm. Phospholipase A1 (phosphatidylglycerol, n-C12:0) (periplasm), no gene assigned.
- H2O + Phosphatidylglycerol (ditetradec-7-enoyl, n-C14:1) → 2-Acyl-sn-glycero-3-phosphoglycerol (n-C14:1) + H+ + Tetradecenoate (n-C14:1) in the periplasm. Phospholipase A1 (phosphatidylglycerol, n-C14:1) (periplasm), no gene assigned.
- H2O + Phosphatidylglycerol (dihexadecanoyl, n-C16:0) → 2-Acyl-sn-glycero-3-phosphoglycerol (n-C16:0) + H+ + Hexadecanoate (n-C16:0) in the periplasm. Phospholipase A1 (phosphatidylglycerol, n-C16:0) (periplasm), no gene assigned.
- H2O + Phosphatidylglycerol (dioctadecanoyl, n-C18:0) → 2-Acyl-sn-glycero-3-phosphoglycerol (n-C18:0) + H+ + Octadecanoate (n-C18:0) in the periplasm. Phospholipase A1 (phosphatidylglycerol, n-C18:0) (periplasm), no gene assigned.
- H2O + Phosphatidylglycerol (dioctadec-11-enoyl, n-C18:1) → 2-Acyl-sn-glycero-3-phosphoglycerol (n-C18:1) + H+ + Octadecenoate (n-C18:1) in the periplasm. Phospholipase A1 (phosphatidylglycerol, n-C18:1) (periplasm), no gene assigned.
- H2O + Cdp diacylglycerol (C16:0, C19:0) → CMP + 2 H+ + 1,2-sn-glycerol 3-phosphate in the cytosol. CDP-Diacylglycerol pyrophostatase (C16:0, C19:0), no gene assigned.
- CTP + H+ + 1,2-sn-glycerol 3-phosphate → Diphosphate + Cdp diacylglycerol (C16:0, C19:0) in the cytosol. CDP-diacylglycerol synthetase (C16:0, C19:0), encoded by WP_019664240.1.
- H2O + Cdp diacylglycerol (C19:0, C19:0) → CMP + 2 H+ + 1,2-sn-glycerol 3-phosphate in the cytosol. CDAPPA190, no gene assigned.
- CTP + H+ + 1,2-sn-glycerol 3-phosphate → Diphosphate + Cdp diacylglycerol (C19:0, C19:0) in the cytosol. DASYN190190, encoded by WP_019664240.1.

Subsystem: Glycerophospholipid metabolism